A KEGG organism pathway
Organism: Streptococcus ilei I-P16 (Prokaryotes > Bacteria > Bacilli > Streptococcus)
Projected from a reference pathway through KEGG orthologs, so not all of it need apply to this organism.

Genes
  N597_03390: single-stranded DNA exonuclease [K07462; EC 3.1.-.-]
  N597_00345: single-stranded DNA-binding protein [K03111]
  N597_07340: single-stranded DNA-binding protein [K03111]
  N597_09070: recombinase RecF [K03629]
  N597_09375: DNA repair protein RecO [K03584]
  N597_02430: recombinase RecR [K06187]
  N597_08785: recombinase RecA [K03553]
  N597_09795: DNA polymerase I [K02335; EC 2.7.7.7]
  N597_08805: Holliday junction DNA helicase RuvA [K03550]
  N597_09490: Holliday junction DNA helicase RuvB [K03551; EC 5.6.2.4]
  N597_07230: ATP-dependent DNA helicase [K03655; EC 5.6.2.4]
  N597_07900: exodeoxyribonuclease V subunit alpha [K03581; EC 3.1.11.5]
  dnaE (N597_02995): DNA polymerase III subunit alpha [K02337; EC 2.7.7.7]
  N597_00795: DNA polymerase III PolC [K03763; EC 2.7.7.7]
  N597_09145: DNA polymerase III subunit beta [K02338; EC 2.7.7.7]
  N597_03165: DNA polymerase III subunit gamma/tau [K02343; EC 2.7.7.7]
  N597_02580: DNA polymerase III subunit delta [K02340; EC 2.7.7.7]
  N597_06600: DNA polymerase III subunit delta' [K02341; EC 2.7.7.7]
  N597_07985: DNA polymerase III subunit epsilon [K02342; EC 2.7.7.7]
  N597_01610: primosome assembly protein PriA [K04066; EC 5.6.2.4]

This pathway is Homologous recombination - Streptococcus ilei I-P16.
KEGG pathway sip03440
Class: Genetic Information Processing > Replication and repair

Homologous recombination (HR) is essential for the accurate repair of DNA double-strand breaks (DSBs), potentially lethal lesions. HR takes place in the late S-G2 phase of the cell cycle and involves the generation of a single-stranded region of DNA, followed by strand invasion, formation of a Holliday junction, DNA synthesis using the intact strand as a template, branch migration and resolution. It is investigated that RecA/Rad51 family proteins play a central role. The breast cancer susceptibility protein Brca2 and the RecQ helicase BLM (Bloom syndrome mutated) are tumor suppressors that maintain genome integrity, at least in part, through HR.
